EMBL GEMs Jannaschia rubra CECT 5088: Glycerophospholipid metabolism
Organism: Jannaschia rubra CECT 5088
106 reactions and 17 genes.
The model file names no subsystems; reactions are grouped by the subsystem or pathway that their identifiers have in BiGG, VMH, KEGG or MetaCyc, so a group may be only a fragment of its pathway.

- 2-Acyl-sn-glycero-3-phosphoethanolamine (n-C12:0) + ATP + Dodecanoate (n-C12:0) -> AMP + Phosphatidylethanolamine (didodecanoyl, n-C12:0) + Diphosphate in the cytosol. 2-acyl-glycerophospho-ethanolamine acyltransferase (n-C12:0), encoded by WP_055680893.1 or WP_055682350.1.
- 2-Acyl-sn-glycero-3-phosphoethanolamine (n-C14:0) + ATP + Tetradecanoate (n-C14:0) -> AMP + Phosphatidylethanolamine (ditetradecanoyl, n-C14:0) + Diphosphate in the cytosol. 2-acyl-glycerophospho-ethanolamine acyltransferase (n-C14:0), encoded by WP_055680893.1 or WP_055682350.1.
- 2-Acyl-sn-glycero-3-phosphoethanolamine (n-C16:0) + ATP + Hexadecanoate (n-C16:0) -> AMP + Phosphatidylethanolamine (dihexadecanoyl, n-C16:0) + Diphosphate in the cytosol. 2-acyl-glycerophospho-ethanolamine acyltransferase (n-C16:0) (EC 2.3.1.40), encoded by WP_055680893.1 or WP_055682350.1.
- 2-Acyl-sn-glycero-3-phosphoethanolamine (n-C16:1) + ATP + Hexadecenoate (n-C16:1) -> AMP + Phosphatidylethanolamine (dihexadec-9enoyl, n-C16:1) + Diphosphate in the cytosol. 2-acyl-glycerophospho-ethanolamine acyltransferase (n-C16:1), encoded by WP_055680893.1 or WP_055682350.1.
- 2-Acyl-sn-glycero-3-phosphoethanolamine (n-C18:0) + ATP + Octadecanoate (n-C18:0) -> AMP + Phosphatidylethanolamine (dioctadecanoyl, n-C18:0) + Diphosphate in the cytosol. 2-acyl-glycerophospho-ethanolamine acyltransferase (n-C18:0) (EC 2.3.1.40), encoded by WP_055680893.1 or WP_055682350.1.
- 2-Acyl-sn-glycero-3-phosphoethanolamine (n-C18:1) + ATP + Octadecenoate (n-C18:1) -> AMP + Phosphatidylethanolamine (dioctadec-11-enoyl, n-C18:1) + Diphosphate in the cytosol. 2-acyl-glycerophospho-ethanolamine acyltransferase (n-C18:1), encoded by WP_055680893.1 or WP_055682350.1.
- Dodecanoyl-ACP (n-C12:0ACP) + H+ + Phosphate -> Acyl carrier protein + Dodecanoly-phosphate (n-C12:0) in the cytosol. Acyl-(acyl carrier protein):phosphate acyltransferase (C12:0), encoded by WP_055682494.1 or (WP_055682494.1 and WP_055683630.1).
- Dodecanoly-phosphate (n-C12:0) + Glycerol 3-phosphate -> 1-dodecanoyl-sn-glycerol 3-phosphate + H+ + Phosphate in the cytosol. Acyl-phosphate:glycerol-3-phosphate acyltransferase (C12:0), encoded by WP_055683346.1.
- 1-dodecanoyl-sn-glycerol 3-phosphate + Dodecanoyl-ACP (n-C12:0ACP) -> Acyl carrier protein + 1,2-didodecanoyl-sn-glycerol 3-phosphate in the cytosol. 1-tetradecanoyl-sn-glycerol 3-phosphate O-acyltransferase (n-C12:0) (EC 2.3.1.51), encoded by WP_055680893.1.
- CTP + H+ + 1,2-didodecanoyl-sn-glycerol 3-phosphate -> CDP-1,2-didodecanoylglycerol + Diphosphate in the cytosol. CDP-diacylglycerol synthetase (n-C12:0) (EC 2.7.7.41), encoded by WP_055680892.1 or WP_074962570.1.
- CDP-1,2-didodecanoylglycerol + Glycerol 3-phosphate -> CMP + H+ + Phosphatidylglycerophosphate (didodecanoyl, n-C12:0) in the cytosol. Phosphatidylglycerol synthase (n-C12:0) (EC 2.7.8.5), encoded by WP_055683032.1.
- H2O + Phosphatidylglycerophosphate (didodecanoyl, n-C12:0) -> Phosphatidylglycerol (didodecanoyl, n-C12:0) + Phosphate in the cytosol. Phosphatidylglycerol phosphate phosphatase (n-C14:0) (EC 3.1.3.27), encoded by WP_055683792.1.
- H+ + Myristoyl-ACP (n-C14:0ACP) + Phosphate -> Acyl carrier protein + Tetradecanoyl-phosphate (n-C14:0) in the cytosol. Acyl-(acyl carrier protein):phosphate acyltransferase (C14:0), encoded by WP_055682494.1 or (WP_055682494.1 and WP_055683630.1).
- Glycerol 3-phosphate + Tetradecanoyl-phosphate (n-C14:0) -> 1-tetradecanoyl-sn-glycerol 3-phosphate + H+ + Phosphate in the cytosol. Acyl-phosphate:glycerol-3-phosphate acyltransferase (C14:0), encoded by WP_055683346.1.
- 1-tetradecanoyl-sn-glycerol 3-phosphate + Myristoyl-ACP (n-C14:0ACP) -> Acyl carrier protein + 1,2-ditetradecanoyl-sn-glycerol 3-phosphate in the cytosol. 1-tetradecanoyl-sn-glycerol 3-phosphate O-acyltransferase (n-C14:0) (EC 2.3.1.51), encoded by WP_055680893.1.
- CTP + H+ + 1,2-ditetradecanoyl-sn-glycerol 3-phosphate -> CDP-1,2-ditetradecanoylglycerol + Diphosphate in the cytosol. CDP-diacylglycerol synthetase (n-C14:0) (EC 2.7.7.41), encoded by WP_055680892.1 or WP_074962570.1.
- CDP-1,2-ditetradecanoylglycerol + Glycerol 3-phosphate -> CMP + H+ + Phosphatidylglycerophosphate (ditetradecanoyl, n-C14:0) in the cytosol. Phosphatidylglycerol synthase (n-C14:0), encoded by WP_055683032.1.
- H2O + Phosphatidylglycerophosphate (ditetradecanoyl, n-C14:0) -> Phosphatidylglycerol (ditetradecanoyl, n-C14:0) + Phosphate in the cytosol. Phosphatidylglycerol phosphate phosphatase (n-C14:0), encoded by WP_055683792.1.
- H+ + Phosphate + Cis-tetradec-7-enoyl-[acyl-carrier protein] (n-C14:1) -> Acyl carrier protein + Tetradecanoyl-phosphate (n-C14:1) in the cytosol. Acyl-(acyl carrier protein):phosphate acyltransferase (C14:1), encoded by WP_055682494.1 or (WP_055682494.1 and WP_055683630.1).
- Glycerol 3-phosphate + Tetradecanoyl-phosphate (n-C14:1) -> 1-tetradec-7-enoyl-sn-glycerol 3-phosphate + H+ + Phosphate in the cytosol. Acyl-phosphate:glycerol-3-phosphate acyltransferase (C14:1), encoded by WP_055683346.1.
- 1-tetradec-7-enoyl-sn-glycerol 3-phosphate + Cis-tetradec-7-enoyl-[acyl-carrier protein] (n-C14:1) -> Acyl carrier protein + 1,2-ditetradec-7-enoyl-sn-glycerol 3-phosphate in the cytosol. 1-tetradec-7-enoyl-sn-glycerol 3-phosphate O-acyltransferase (n-C14:1) (EC 2.3.1.51), encoded by WP_055680893.1.
- CTP + H+ + 1,2-ditetradec-7-enoyl-sn-glycerol 3-phosphate -> CDP-1,2-ditetradec-7-enoylglycerol + Diphosphate in the cytosol. CDP-diacylglycerol synthetase (n-C14:1) (EC 2.7.7.41), encoded by WP_055680892.1 or WP_074962570.1.
- CDP-1,2-ditetradec-7-enoylglycerol + Glycerol 3-phosphate -> CMP + H+ + Phosphatidylglycerophosphate (ditetradec-7-enoyl, n-C14:1) in the cytosol. Phosphatidylglycerol synthase (n-C14:1), encoded by WP_055683032.1.
- H2O + Phosphatidylglycerophosphate (ditetradec-7-enoyl, n-C14:1) -> Phosphatidylglycerol (ditetradec-7-enoyl, n-C14:1) + Phosphate in the cytosol. Phosphatidylglycerol phosphate phosphatase (n-C14:1), encoded by WP_055683792.1.
- CDP-1,2-ditetradec-7-enoylglycerol + L-Serine -> CMP + H+ + Phosphatidylserine (ditetradec-7-enoyl, n-C14:1) in the cytosol. Phosphatidylserine syntase (n-C14:1), encoded by WP_055683157.1.
- H+ + Phosphatidylserine (ditetradec-7-enoyl, n-C14:1) -> CO2 + Phosphatidylethanolamine (ditetradec-7-enoyl, n-C14:1) in the cytosol. Phosphatidylserine decarboxylase (n-C14:1), no gene assigned.
- H+ + Palmitoyl-ACP (n-C16:0ACP) + Phosphate -> Acyl carrier protein + Hexadecanoyl-phosphate (n-C16:0) in the cytosol. Acyl-(acyl carrier protein):phosphate acyltransferase (C16:0), encoded by WP_055682494.1 or (WP_055682494.1 and WP_055683630.1).
- Glycerol 3-phosphate + Hexadecanoyl-phosphate (n-C16:0) -> 1-hexadecanoyl-sn-glycerol 3-phosphate + H+ + Phosphate in the cytosol. Acyl-phosphate:glycerol-3-phosphate acyltransferase (C16:0), encoded by WP_055683346.1.
- 1-hexadecanoyl-sn-glycerol 3-phosphate + Palmitoyl-ACP (n-C16:0ACP) -> Acyl carrier protein + 1,2-dihexadecanoyl-sn-glycerol 3-phosphate in the cytosol. 1-hexadecanoyl-sn-glycerol 3-phosphate O-acyltransferase (n-C16:0) (EC 2.3.1.51), encoded by WP_055680893.1.
- CTP + H+ + 1,2-dihexadecanoyl-sn-glycerol 3-phosphate -> CDP-1,2-dihexadecanoylglycerol + Diphosphate in the cytosol. CDP-diacylglycerol synthetase (n-C16:0) (EC 2.7.7.41), encoded by WP_055680892.1 or WP_074962570.1.
- CDP-1,2-dihexadecanoylglycerol + Glycerol 3-phosphate -> CMP + H+ + Phosphatidylglycerophosphate (dihexadecanoyl, n-C16:0) in the cytosol. Phosphatidylglycerol synthase (n-C16:0) (EC 2.7.8.5), encoded by WP_055683032.1.
- H2O + Phosphatidylglycerophosphate (dihexadecanoyl, n-C16:0) -> Phosphatidylglycerol (dihexadecanoyl, n-C16:0) + Phosphate in the cytosol. Phosphatidylglycerol phosphate phosphatase (n-C16:0) (EC 3.1.3.27), encoded by WP_055683792.1.
- CDP-1,2-dihexadecanoylglycerol + L-Serine -> CMP + H+ + Phosphatidylserine (dihexadecanoyl, n-C16:0) in the cytosol. Phosphatidylserine syntase (n-C16:0) (EC 2.7.8.8), encoded by WP_055683157.1.
- H+ + Phosphatidylserine (dihexadecanoyl, n-C16:0) -> CO2 + Phosphatidylethanolamine (dihexadecanoyl, n-C16:0) in the cytosol. Phosphatidylserine decarboxylase (n-C16:0) (EC 4.1.1.65), encoded by WP_055683156.1.
- H+ + Cis-hexadec-9-enoyl-[acyl-carrier protein] (n-C16:1) + Phosphate -> Acyl carrier protein + Hexadecanoyl-phosphate (n-C16:1) in the cytosol. Acyl-(acyl carrier protein):phosphate acyltransferase (C16:1), encoded by WP_055682494.1 or (WP_055682494.1 and WP_055683630.1).
- Glycerol 3-phosphate + Hexadecanoyl-phosphate (n-C16:1) -> 1-hexadec-9-enoyl-sn-glycerol 3-phosphate + H+ + Phosphate in the cytosol. Acyl-phosphate:glycerol-3-phosphate acyltransferase (C16:1), encoded by WP_055683346.1.
- 1-hexadec-9-enoyl-sn-glycerol 3-phosphate + Cis-hexadec-9-enoyl-[acyl-carrier protein] (n-C16:1) -> Acyl carrier protein + 1,2-dihexadec-9-enoyl-sn-glycerol 3-phosphate in the cytosol. 1-hexadec-7-enoyl-sn-glycerol 3-phosphate O-acyltransferase (n-C16:1) (EC 2.3.1.51), encoded by WP_055680893.1.
- CTP + H+ + 1,2-dihexadec-9-enoyl-sn-glycerol 3-phosphate -> CDP-1,2-dihexadec-9-enoylglycerol + Diphosphate in the cytosol. CDP-diacylglycerol synthetase (n-C16:1) (EC 2.7.7.41), encoded by WP_055680892.1 or WP_074962570.1.
- CDP-1,2-dihexadec-9-enoylglycerol + Glycerol 3-phosphate -> CMP + H+ + Phosphatidylglycerophosphate (dihexadec-9-enoyl, n-C16:1) in the cytosol. Phosphatidylglycerol synthase (n-C16:1) (EC 2.7.8.5), encoded by WP_055683032.1.
- H2O + Phosphatidylglycerophosphate (dihexadec-9-enoyl, n-C16:1) -> Phosphatidylglycerol (dihexadec-9-enoyl, n-C16:1) + Phosphate in the cytosol. Phosphatidylglycerol phosphate phosphatase (n-C16:1) (EC 3.1.3.27), encoded by WP_055683792.1.
- H+ + Octadecanoyl-ACP (n-C18:0ACP) + Phosphate -> Acyl carrier protein + Octadecanoyl-phosphate (n-C18:0) in the cytosol. Acyl-(acyl carrier protein):phosphate acyltransferase (C18:0), encoded by WP_055682494.1 or (WP_055682494.1 and WP_055683630.1).
- Glycerol 3-phosphate + Octadecanoyl-phosphate (n-C18:0) -> 1-octadecanoyl-sn-glycerol 3-phosphate + H+ + Phosphate in the cytosol. Acyl-phosphate:glycerol-3-phosphate acyltransferase (C18:0), encoded by WP_055683346.1.
- 1-octadecanoyl-sn-glycerol 3-phosphate + Octadecanoyl-ACP (n-C18:0ACP) -> Acyl carrier protein + 1,2-dioctadecanoyl-sn-glycerol 3-phosphate in the cytosol. 1-octadecanoyl-sn-glycerol 3-phosphate O-acyltransferase (n-C18:0) (EC 2.3.1.51), encoded by WP_055680893.1.
- CTP + H+ + 1,2-dioctadecanoyl-sn-glycerol 3-phosphate -> CDP-1,2-dioctadecanoylglycerol + Diphosphate in the cytosol. CDP-diacylglycerol synthetase (n-C18:0) (EC 2.7.7.41), encoded by WP_055680892.1 or WP_074962570.1.
- CDP-1,2-dioctadecanoylglycerol + Glycerol 3-phosphate -> CMP + H+ + Phosphatidylglycerophosphate (dioctadecanoyl, n-C18:0) in the cytosol. Phosphatidylglycerol synthase (n-C18:0) (EC 2.7.8.5), encoded by WP_055683032.1.
- H2O + Phosphatidylglycerophosphate (dioctadecanoyl, n-C18:0) -> Phosphatidylglycerol (dioctadecanoyl, n-C18:0) + Phosphate in the cytosol. Phosphatidylglycerol phosphate phosphatase (n-C18:0) (EC 3.1.3.27), encoded by WP_055683792.1.
- CDP-1,2-dioctadecanoylglycerol + L-Serine -> CMP + H+ + Phosphatidylserine (dioctadecanoyl, n-C18:0) in the cytosol. Phosphatidylserine syntase (n-C18:0) (EC 2.7.8.8), encoded by WP_055683157.1.
- H+ + Phosphatidylserine (dioctadecanoyl, n-C18:0) -> CO2 + Phosphatidylethanolamine (dioctadecanoyl, n-C18:0) in the cytosol. Phosphatidylserine decarboxylase (n-C18:0) (EC 4.1.1.65), encoded by WP_055683156.1.
- H+ + Cis-octadec-11-enoyl-[acyl-carrier protein] (n-C18:1) + Phosphate -> Acyl carrier protein + Octadecanoyl-phosphate (n-C18:1) in the cytosol. Acyl-(acyl carrier protein):phosphate acyltransferase (C18:1), encoded by WP_055682494.1 or (WP_055682494.1 and WP_055683630.1).
- Glycerol 3-phosphate + Octadecanoyl-phosphate (n-C18:1) -> 1-octadec-11-enoyl-sn-glycerol 3-phosphate + H+ + Phosphate in the cytosol. Acyl-phosphate:glycerol-3-phosphate acyltransferase (C18:1), encoded by WP_055683346.1.
- 1-octadec-11-enoyl-sn-glycerol 3-phosphate + Cis-octadec-11-enoyl-[acyl-carrier protein] (n-C18:1) -> Acyl carrier protein + 1,2-dioctadec-11-enoyl-sn-glycerol 3-phosphate in the cytosol. 1-octadec-7-enoyl-sn-glycerol 3-phosphate O-acyltransferase (n-C18:1) (EC 2.3.1.51), encoded by WP_055680893.1.
- CTP + H+ + 1,2-dioctadec-11-enoyl-sn-glycerol 3-phosphate -> CDP-1,2-dioctadec-11-enoylglycerol + Diphosphate in the cytosol. CDP-diacylglycerol synthetase (n-C18:1) (EC 2.7.7.41), encoded by WP_055680892.1 or WP_074962570.1.
- CDP-1,2-dioctadec-11-enoylglycerol + Glycerol 3-phosphate -> CMP + H+ + Phosphatidylglycerophosphate (dioctadec-11-enoyl, n-C18:1) in the cytosol. Phosphatidylglycerol synthase (n-C18:1) (EC 2.7.8.5), encoded by WP_055683032.1.
- H2O + Phosphatidylglycerophosphate (dioctadec-11-enoyl, n-C18:1) -> Phosphatidylglycerol (dioctadec-11-enoyl, n-C18:1) + Phosphate in the cytosol. Phosphatidylglycerol phosphate phosphatase (n-C18:1) (EC 3.1.3.27), encoded by WP_055683792.1.
- 2-Acyl-sn-glycero-3-phosphoethanolamine (n-C14:1) + H2O -> Sn-Glycero-3-phosphoethanolamine + H+ + Tetradecenoate (n-C14:1) in the cytosol. Lysophospholipase L2 (2-acylglycerophosphoethanolamine, n-C14:1), encoded by WP_055681823.1.
- Sn-Glycero-3-phosphoethanolamine + H2O -> Ethanolamine + Glycerol 3-phosphate + H+ in the cytosol. Glycerophosphodiester phosphodiesterase (Glycerophosphoethanolamine) (EC 3.1.4.46), no gene assigned.
- Dodecanoyl-ACP (n-C12:0ACP) + Glycerol 3-phosphate -> 1-dodecanoyl-sn-glycerol 3-phosphate + Acyl carrier protein in the cytosol. Glycerol-3-phosphate acyltransferase (C12:0) (EC 2.3.1.15), encoded by WP_055682790.1.
- Glycerol 3-phosphate + Palmitoyl-ACP (n-C16:0ACP) -> 1-hexadecanoyl-sn-glycerol 3-phosphate + Acyl carrier protein in the cytosol. Glycerol-3-phosphate acyltransferase (C16:0) (EC 2.3.1.15), encoded by WP_055682790.1.
- Glycerol 3-phosphate + Cis-hexadec-9-enoyl-[acyl-carrier protein] (n-C16:1) -> 1-hexadec-9-enoyl-sn-glycerol 3-phosphate + Acyl carrier protein in the cytosol. Glycerol-3-phosphate acyltransferase (C16:1) (EC 2.3.1.15), encoded by WP_055682790.1.
- Glycerol 3-phosphate + Octadecanoyl-ACP (n-C18:0ACP) -> 1-octadecanoyl-sn-glycerol 3-phosphate + Acyl carrier protein in the cytosol. Glycerol-3-phosphate acyltransferase (C18:0) (EC 2.3.1.15), encoded by WP_055682790.1.
- Glycerol 3-phosphate + Cis-octadec-11-enoyl-[acyl-carrier protein] (n-C18:1) -> 1-octadec-11-enoyl-sn-glycerol 3-phosphate + Acyl carrier protein in the cytosol. Glycerol-3-phosphate acyltransferase (C18:1) (EC 2.3.1.15), encoded by WP_055682790.1.
- Glycerol 3-phosphate + NAD+ <-> Dihydroxyacetone phosphate + H+ + NADH in the cytosol. Glycerol-3-phosphate dehydrogenase (NAD) (EC 1.1.1.94), encoded by WP_055683006.1.
- H2O + Phosphatidylglycerophosphate (didodecanoyl, n-C12:0) -> Phosphatidylglycerol (didodecanoyl, n-C12:0) + Phosphate in the periplasm. Phosphatidylglycerol phosphate phosphatase (periplasm, n-C14:0) (EC 3.1.3.27), encoded by WP_055683792.1.
- 2 Phosphatidylglycerol (didodecanoyl, n-C12:0) <-> Cardiolipin (tetradodecanoyl, n-C12:0) + Glycerol in the periplasm. Cardiolipin synthase (periplasmic, n-C12:0), encoded by WP_074962616.1 or WP_082429877.1.
- Cardiolipin (tetradodecanoyl, n-C12:0) + H2O -> H+ + 1,2-didodecanoyl-sn-glycerol 3-phosphate + Phosphatidylglycerol (didodecanoyl, n-C12:0) in the periplasm. Cardiolipin hydrolase (periplasm, n-C12:0), no gene assigned.
- H2O + 1,2-didodecanoyl-sn-glycerol 3-phosphate -> 1-dodecanoyl-sn-glycerol 3-phosphate + Dodecanoate (n-C12:0) + H+ in the periplasm. Phospholipase A2 (phosphatidate, n-C12:0) (periplasm) (EC 3.1.1.4), no gene assigned.
- 1-dodecanoyl-sn-glycerol 3-phosphate + H2O -> Dodecanoate (n-C12:0) + Glycerol 3-phosphate + H+ in the periplasm. Lysophospholipase L1 (2-acylglycerophosphotidate, n-C12:0) (periplasm) (EC 3.1.1.5), encoded by WP_082430055.1.
- 2 Phosphatidylglycerol (ditetradecanoyl, n-C14:0) <-> Cardiolipin (tetratetradecanoyl, n-C14:0) + Glycerol in the periplasm. Cardiolipin synthase (periplasmic, n-C14:0), encoded by WP_074962616.1 or WP_082429877.1.
- Cardiolipin (tetratetradecanoyl, n-C14:0) + H2O -> H+ + 1,2-ditetradecanoyl-sn-glycerol 3-phosphate + Phosphatidylglycerol (ditetradecanoyl, n-C14:0) in the periplasm. Cardiolipin hydrolase (periplasm, n-C14:0), no gene assigned.
- H2O + 1,2-ditetradecanoyl-sn-glycerol 3-phosphate -> 1-tetradecanoyl-sn-glycerol 3-phosphate + H+ + Tetradecanoate (n-C14:0) in the periplasm. Phospholipase A2 (phosphatidate, n-C14:0) (periplasm) (EC 3.1.1.4), no gene assigned.
- 1-tetradecanoyl-sn-glycerol 3-phosphate + H2O -> Glycerol 3-phosphate + H+ + Tetradecanoate (n-C14:0) in the periplasm. Lysophospholipase L1 (2-acylglycerophosphotidate, n-C14:0) (periplasm) (EC 3.1.1.5), encoded by WP_082430055.1.
- 2 Phosphatidylglycerol (ditetradec-7-enoyl, n-C14:1) <-> Cardiolipin (tetratetradec-7-enoyl, n-C14:1) + Glycerol in the periplasm. Cardiolipin synthase (periplasmic, n-C14:1), encoded by WP_074962616.1 or WP_082429877.1.
- Cardiolipin (tetratetradec-7-enoyl, n-C14:1) + H2O -> H+ + 1,2-ditetradec-7-enoyl-sn-glycerol 3-phosphate + Phosphatidylglycerol (ditetradec-7-enoyl, n-C14:1) in the periplasm. Cardiolipin hydrolase (periplasm, n-C14:1), no gene assigned.
- H2O + 1,2-ditetradec-7-enoyl-sn-glycerol 3-phosphate -> 1-tetradec-7-enoyl-sn-glycerol 3-phosphate + H+ + Tetradecenoate (n-C14:1) in the periplasm. Phospholipase A2 (phosphatidate, n-C14:1) (periplasm) (EC 3.1.1.4), no gene assigned.
- 1-tetradec-7-enoyl-sn-glycerol 3-phosphate + H2O -> Glycerol 3-phosphate + H+ + Tetradecenoate (n-C14:1) in the periplasm. Lysophospholipase L1 (2-acylglycerophosphotidate, n-C14:1) (periplasm) (EC 3.1.1.5), encoded by WP_082430055.1.
- 2 Phosphatidylglycerol (dihexadecanoyl, n-C16:0) <-> Cardiolipin (tetrahexadecanoyl, n-C16:0) + Glycerol in the periplasm. Cardiolipin synthase (periplasmic, n-C16:0), encoded by WP_074962616.1 or WP_082429877.1.
- Cardiolipin (tetrahexadecanoyl, n-C16:0) + H2O -> H+ + 1,2-dihexadecanoyl-sn-glycerol 3-phosphate + Phosphatidylglycerol (dihexadecanoyl, n-C16:0) in the periplasm. Cardiolipin hydrolase (periplasm, n-C16:0), no gene assigned.
- H2O + 1,2-dihexadecanoyl-sn-glycerol 3-phosphate -> 1-hexadecanoyl-sn-glycerol 3-phosphate + H+ + Hexadecanoate (n-C16:0) in the periplasm. Phospholipase A2 (phosphatidate, n-C16:0) (periplasm) (EC 3.1.1.4), no gene assigned.
- 1-hexadecanoyl-sn-glycerol 3-phosphate + H2O -> Glycerol 3-phosphate + H+ + Hexadecanoate (n-C16:0) in the periplasm. Lysophospholipase L1 (2-acylglycerophosphotidate, n-C16:0) (periplasm) (EC 3.1.1.5), encoded by WP_082430055.1.
- 2 Phosphatidylglycerol (dihexadec-9-enoyl, n-C16:1) <-> Cardiolipin (tetrahexadec-9-enoyl, n-C16:1) + Glycerol in the periplasm. Cardiolipin synthase (periplasmic, n-C16:1), encoded by WP_074962616.1 or WP_082429877.1.
- Cardiolipin (tetrahexadec-9-enoyl, n-C16:1) + H2O -> H+ + 1,2-dihexadec-9-enoyl-sn-glycerol 3-phosphate + Phosphatidylglycerol (dihexadec-9-enoyl, n-C16:1) in the periplasm. Cardiolipin hydrolase (periplasm, n-C16:1), no gene assigned.
- H2O + 1,2-dihexadec-9-enoyl-sn-glycerol 3-phosphate -> 1-hexadec-9-enoyl-sn-glycerol 3-phosphate + H+ + Hexadecenoate (n-C16:1) in the periplasm. Phospholipase A2 (phosphatidate, n-C16:1) (periplasm), no gene assigned.
- 1-hexadec-9-enoyl-sn-glycerol 3-phosphate + H2O -> Glycerol 3-phosphate + H+ + Hexadecenoate (n-C16:1) in the periplasm. Lysophospholipase L1 (2-acylglycerophosphotidate, n-C16:1) (periplasm), encoded by WP_082430055.1.
- 2 Phosphatidylglycerol (dioctadecanoyl, n-C18:0) <-> Cardiolipin (tetraoctadecanoyl, n-C18:0) + Glycerol in the periplasm. Cardiolipin synthase (periplasmic, n-C18:0), encoded by WP_074962616.1 or WP_082429877.1.
- Cardiolipin (tetraoctadecanoyl, n-C18:0) + H2O -> H+ + 1,2-dioctadecanoyl-sn-glycerol 3-phosphate + Phosphatidylglycerol (dioctadecanoyl, n-C18:0) in the periplasm. Cardiolipin hydrolase (periplasm, n-C18:0), no gene assigned.
- H2O + 1,2-dioctadecanoyl-sn-glycerol 3-phosphate -> 1-octadecanoyl-sn-glycerol 3-phosphate + H+ + Octadecanoate (n-C18:0) in the periplasm. Phospholipase A2 (phosphatidate, n-C18:0) (periplasm) (EC 3.1.1.4), no gene assigned.
- 1-octadecanoyl-sn-glycerol 3-phosphate + H2O -> Glycerol 3-phosphate + H+ + Octadecanoate (n-C18:0) in the periplasm. Lysophospholipase L1 (2-acylglycerophosphotidate, n-C18:0) (periplasm) (EC 3.1.1.5), encoded by WP_082430055.1.
- 2 Phosphatidylglycerol (dioctadec-11-enoyl, n-C18:1) <-> Cardiolipin (tetraoctadec-11-enoyl, n-C18:1) + Glycerol in the periplasm. Cardiolipin synthase (periplasmic, n-C18:1), encoded by WP_074962616.1 or WP_082429877.1.
- Cardiolipin (tetraoctadec-11-enoyl, n-C18:1) + H2O -> H+ + 1,2-dioctadec-11-enoyl-sn-glycerol 3-phosphate + Phosphatidylglycerol (dioctadec-11-enoyl, n-C18:1) in the periplasm. Cardiolipin hydrolase (periplasm, n-C18:1), no gene assigned.
- H2O + 1,2-dioctadec-11-enoyl-sn-glycerol 3-phosphate -> 1-octadec-11-enoyl-sn-glycerol 3-phosphate + H+ + Octadecenoate (n-C18:1) in the periplasm. Phospholipase A2 (phosphatidate, n-C18:1) (periplasm), no gene assigned.
- 1-octadec-11-enoyl-sn-glycerol 3-phosphate + H2O -> Glycerol 3-phosphate + H+ + Octadecenoate (n-C18:1) in the periplasm. Lysophospholipase L1 (2-acylglycerophosphotidate, n-C18:1) (periplasm), encoded by WP_082430055.1.
- H2O + Phosphatidylglycerophosphate (ditetradecanoyl, n-C14:0) -> Phosphatidylglycerol (ditetradecanoyl, n-C14:0) + Phosphate in the periplasm. Phosphatidylglycerol phosphate phosphatase (periplasm, n-C14:0), encoded by WP_055683792.1.
- H2O + Phosphatidylglycerophosphate (ditetradec-7-enoyl, n-C14:1) -> Phosphatidylglycerol (ditetradec-7-enoyl, n-C14:1) + Phosphate in the periplasm. Phosphatidylglycerol phosphate phosphatase (periplasm, n-C14:1), encoded by WP_055683792.1.
- H2O + Phosphatidylglycerophosphate (dihexadecanoyl, n-C16:0) -> Phosphatidylglycerol (dihexadecanoyl, n-C16:0) + Phosphate in the periplasm. Phosphatidylglycerol phosphate phosphatase (periplasm, n-C16:0) (EC 3.1.3.27), encoded by WP_055683792.1.
- H2O + Phosphatidylglycerophosphate (dihexadec-9-enoyl, n-C16:1) -> Phosphatidylglycerol (dihexadec-9-enoyl, n-C16:1) + Phosphate in the periplasm. Phosphatidylglycerol phosphate phosphatase (periplasm, n-C16:1) (EC 3.1.3.27), encoded by WP_055683792.1.
- H2O + Phosphatidylglycerophosphate (dioctadecanoyl, n-C18:0) -> Phosphatidylglycerol (dioctadecanoyl, n-C18:0) + Phosphate in the periplasm. Phosphatidylglycerol phosphate phosphatase (periplasm, n-C18:0) (EC 3.1.3.27), encoded by WP_055683792.1.
- H2O + Phosphatidylglycerophosphate (dioctadec-11-enoyl, n-C18:1) -> Phosphatidylglycerol (dioctadec-11-enoyl, n-C18:1) + Phosphate in the periplasm. Phosphatidylglycerol phosphate phosphatase (periplasm, n-C18:1) (EC 3.1.3.27), encoded by WP_055683792.1.
- H2O + Phosphatidylethanolamine (didodecanoyl, n-C12:0) -> 2-Acyl-sn-glycero-3-phosphoethanolamine (n-C12:0) + Dodecanoate (n-C12:0) + H+ in the periplasm. Phospholipase A1 (phosphatidylethanolamine, n-C12:0) (periplasm), no gene assigned.
- H2O + Phosphatidylethanolamine (ditetradecanoyl, n-C14:0) -> 2-Acyl-sn-glycero-3-phosphoethanolamine (n-C14:0) + H+ + Tetradecanoate (n-C14:0) in the periplasm. Phospholipase A1 (phosphatidylethanolamine, n-C14:0) (periplasm), no gene assigned.
- H2O + Phosphatidylethanolamine (ditetradec-7-enoyl, n-C14:1) -> 2-Acyl-sn-glycero-3-phosphoethanolamine (n-C14:1) + H+ + Tetradecenoate (n-C14:1) in the periplasm. Phospholipase A1 (phosphatidylethanolamine, n-C14:1) (periplasm), no gene assigned.
- H2O + Phosphatidylethanolamine (dihexadec-9enoyl, n-C16:1) -> 2-Acyl-sn-glycero-3-phosphoethanolamine (n-C16:1) + H+ + Hexadecenoate (n-C16:1) in the periplasm. Phospholipase A1 (phosphatidylethanolamine, n-C16:1) (periplasm), no gene assigned.
- H2O + Phosphatidylethanolamine (dioctadec-11-enoyl, n-C18:1) -> 2-Acyl-sn-glycero-3-phosphoethanolamine (n-C18:1) + H+ + Octadecenoate (n-C18:1) in the periplasm. Phospholipase A1 (phosphatidylethanolamine, n-C18:1) (periplasm), no gene assigned.
- H2O + Phosphatidylethanolamine (dihexadecanoyl, n-C16:0) -> 1-Acyl-sn-glycero-3-phosphoethanolamine (n-C16:0) + H+ + Hexadecanoate (n-C16:0) in the periplasm. Phospholipase A2 (phosphatidylethanolamine, n-C16:0) (periplasm), no gene assigned.
- 1-Acyl-sn-glycero-3-phosphoethanolamine (n-C16:0) + H2O -> Sn-Glycero-3-phosphoethanolamine + H+ + Hexadecanoate (n-C16:0) in the periplasm. Lysophospholipase L1 (2-acylglycerophosphoethanolamine, n-C16:0) (periplasm), encoded by WP_082430055.1.
- H2O + Phosphatidylethanolamine (dioctadecanoyl, n-C18:0) -> 1-Acyl-sn-glycero-3-phosphoethanolamine (n-C18:0) + H+ + Octadecanoate (n-C18:0) in the periplasm. Phospholipase A2 (phosphatidylethanolamine, n-C18:0) (periplasm), no gene assigned.
- 1-Acyl-sn-glycero-3-phosphoethanolamine (n-C18:0) + H2O -> Sn-Glycero-3-phosphoethanolamine + H+ + Octadecanoate (n-C18:0) in the periplasm. Lysophospholipase L1 (2-acylglycerophosphoethanolamine, n-C18:0) (periplasm), encoded by WP_082430055.1.

Genes: WP_055680893.1, WP_055682350.1, WP_055682494.1, WP_055683630.1, WP_055683346.1, WP_074962616.1, WP_082429877.1, WP_055680892.1, WP_074962570.1, WP_055682790.1, WP_055683006.1, WP_082430055.1, WP_055681823.1, WP_055683792.1, WP_055683032.1, WP_055683156.1, WP_055683157.1